Carotenoid biosynthesis

Organism: Chlamydomonas reinhardtii
Source: Plant Reactome R-CRE-1119449; GO: carotenoid biosynthetic process (GO:0016117)

Inferred computationally, by protein orthology, from the curated rice pathway; names of forms and residue numbers follow that pathway's proteins.

Parent pathway: Secondary metabolism

Steps, following the curated links (steps without a link are placed after those that make their inputs):

Reaction 1: Carotene 7,8-desaturase
Inputs: O2 + hydrogen donor + neurosporene
Outputs: hydrogen acceptor + trans-lycopene + H2O
Compartment: plastid stroma
Enzyme or catalyst: CHLRE_07g314150v5, 9,9'-di-cis-zeta-carotene desaturase activity (EC 1.3.5.6)
Where:
  trans-lycopene = lycopene
Next: step 2

Reaction 2: trans-lycopene->gamma-carotene
Inputs: trans-lycopene
Outputs: gamma-carotene
Compartment: plastid stroma
Enzyme or catalyst: CHLRE_08g358538v5
Next: step 3

Reaction 3: gamma-carotene->beta-carotene
Inputs: gamma-carotene
Outputs: beta-carotene
Compartment: plastid stroma
Enzyme or catalyst: CHLRE_08g358538v5

Reaction 4: zeaxanthin+NAD(P)H+H++O2->antheraxanthin+NAD(P)++H2O
Inputs: zeaxanthin + NAD(P)H + O2 + H+
Outputs: antheraxanthin + NAD(P)+ + H2O
Compartment: plastid stroma
Where:
  NAD(P)H = any of NADH, NADPH
  NAD(P)+ = any of NAD+, NADP+
Next: step 5

Reaction 5: antheraxanthin+NAD(P)H+H++O2->violaxanthin+NAD(P)++H2O
Inputs: antheraxanthin + NAD(P)H + O2 + H+
Outputs: violaxanthin + NAD(P)+ + H2O
Compartment: plastid stroma
Enzyme or catalyst: CHLRE_02g082550v5, zeaxanthin epoxidase activity (EC 1.14.15.21)
Where:
  violaxanthin = all-trans-violaxanthin

Reaction 6: Geranylgeranyl-diphosphate geranylgeranyltransferase
Inputs: 2 geranylgeranyl diphosphate
Outputs: prephytoene diphosphate + PPi
Compartment: plastid stroma
Enzyme or catalyst: CHLRE_02g095092v5, 15-cis-phytoene synthase activity
Where:
  geranylgeranyl diphosphate = 2-trans,6-trans,10-trans-geranylgeranyl diphosphate
  prephytoene diphosphate = (1R,2R,3R)-prephytoene diphosphate
Next: step 7

Reaction 7: prephytoene diphosphate->phytoene+diphosphate
Inputs: prephytoene diphosphate
Outputs: phytoene + PPi
Compartment: plastid stroma
Enzyme or catalyst: CHLRE_02g095092v5, 15-cis-phytoene synthase activity
Where:
  phytoene = all-trans-phytoene

Reaction 8: delta-carotene->alpha-carotene
Inputs: delta-carotene
Outputs: alpha-carotene
Compartment: plastid stroma
Enzyme or catalyst: CHLRE_08g358538v5

Reaction 9: zeinoxanthin+NADPH+O2->lutein+NADP++H2O
Inputs: zeinoxanthin + O2 + NADPH
Outputs: lutein + H2O + NADP+
Compartment: plastid stroma
Enzyme or catalyst: Homologues of epsilon hydroxylase (LOC_OS10G39930.1)
Where:
  Homologues of epsilon hydroxylase (LOC_OS10G39930.1) = any of CHLRE_16g678437v5, CHLRE_08g373100v5

Members (6): CHLRE_02g082550v5, CHLRE_02g095092v5, CHLRE_07g314150v5, CHLRE_08g358538v5, CHLRE_08g373100v5, CHLRE_16g678437v5